Valine, leucine, and isoleucine metabolism in Vibrio metschnikovii CIP 69 14
Subsystem of EMBL GEMs Vibrio metschnikovii CIP 69 14, a genome-scale metabolic model of Vibrio metschnikovii CIP 69 14. It holds 16 reactions and 15 genes.
The model file names no subsystems; reactions are grouped by the subsystem or pathway that their identifiers have in BiGG, VMH, KEGG or MetaCyc, so a group may be only a fragment of its pathway.

1. Dihydroxy-acid dehydratase (2,3-dihydroxy-3-methylbutanoate), EC 4.2.1.9
   (R)-2,3-Dihydroxy-3-methylbutanoate -> 3-Methyl-2-oxobutanoate + H2O  (cytosol)
   Genes: ilvD

2. 2-isopropylmalate synthase, EC 2.3.3.13
   3-Methyl-2-oxobutanoate + Acetyl-CoA + H2O -> 3-Carboxy-3-hydroxy-4-methylpentanoate + CoA + H+  (cytosol)
   Genes: leuA

3. 2-isopropylmalate hydratase, EC 4.2.1.33
   2-Isopropylmaleate + H2O <-> 3-Carboxy-3-hydroxy-4-methylpentanoate  (cytosol)
   Genes: leuD and leuC

4. Valine transaminase, EC 2.6.1.6
   2-Oxoglutarate + L-Valine <-> 3-Methyl-2-oxobutanoate + L-Glutamate  (cytosol)
   Genes: ilvE

5. Valine-pyruvate aminotransferase, EC 2.6.1.66
   3-Methyl-2-oxobutanoate + L-Alanine -> Pyruvate + L-Valine  (cytosol)
   Genes: DYH36_RS12715

6. 2-aceto-2-hydroxybutanoate synthase, EC 2.2.1.6
   2-Oxobutanoate + H+ + Pyruvate -> (S)-2-Aceto-2-hydroxybutanoate + CO2  (cytosol)
   Genes: alsS or (ilvN and DYH36_RS10820) or (ilvG and ilvM)

7. Ketol-acid reductoisomerase (2-Acetolactate), EC 1.1.1.86
   (S)-2-Aceto-2-hydroxybutanoate + H+ + NADPH <-> (R)-2,3-Dihydroxy-3-methylpentanoate + NADP+  (cytosol)
   Genes: ilvC

8. Dihydroxy-acid dehydratase (2,3-dihydroxy-3-methylpentanoate), EC 4.2.1.9
   (R)-2,3-Dihydroxy-3-methylpentanoate -> (S)-3-Methyl-2-oxopentanoate + H2O  (cytosol)
   Genes: ilvD

9. Isoleucine transaminase, EC 2.6.1.42
   2-Oxoglutarate + L-Isoleucine <-> (S)-3-Methyl-2-oxopentanoate + L-Glutamate  (cytosol)
   Genes: ilvE

10. Leucine transaminase (irreversible), EC 2.6.1.67
   4-Methyl-2-oxopentanoate + L-Glutamate -> 2-Oxoglutarate + L-Leucine  (cytosol)
   Genes: ilvE

11. Acetolactate synthase, EC 2.2.1.6
   H+ + 2 Pyruvate -> (S)-2-Acetolactate + CO2  (cytosol)
   Genes: alsS or (ilvN and DYH36_RS10820) or (ilvG and ilvM)

12. Ketol-acid reductoisomerase (2,3-dihydroxy-3-methylbutanoate), EC 1.1.1.86
   (R)-2,3-Dihydroxy-3-methylbutanoate + NADP+ <-> (S)-2-Acetolactate + H+ + NADPH  (cytosol)
   Genes: ilvC

13. 3-isopropylmalate dehydrogenase, EC 1.1.1.85
   3-Carboxy-2-hydroxy-4-methylpentanoate + NAD+ -> 3-Carboxy-4-methyl-2-oxopentanoate + H+ + NADH  (cytosol)
   Genes: leuB

14. 2-Oxo-4-methyl-3-carboxypentanoate decarboxylation, EC 1.1.1.85
   3-Carboxy-4-methyl-2-oxopentanoate + H+ -> 4-Methyl-2-oxopentanoate + CO2  (cytosol)
   Genes: leuB (can also be spontaneous)

15. 3-isopropylmalate dehydratase, EC 4.2.1.33
   3-Carboxy-2-hydroxy-4-methylpentanoate <-> 2-Isopropylmaleate + H2O  (cytosol)
   Genes: leuD and leuC

16. L-threonine deaminase, EC 4.3.1.19
   L-Threonine -> 2-Oxobutanoate + Ammonium  (cytosol)
   Genes: DYH36_RS05790 or ilvA

Genes: alsS, ilvN, DYH36_RS10820, ilvG, ilvM, ilvD, ilvE, leuB, leuD, leuC, leuA, ilvC, DYH36_RS05790, ilvA, DYH36_RS12715